# Secondary metabolism > terpenoids > mevalonate pathway > acetyl-CoA C-acyltransferase

Organism: Acer truncatum
Source: MapMan bin assignment (PLAZA 5.0)

Genes assigned to this bin (2):
- Atru.chr1.2202
- Atru.chr6.3405

Identifier: 9.1.1.1
Parent bin: Secondary metabolism > terpenoids > mevalonate pathway
